Guanine degradation in Roseateles aquatilis

Class: Purine metabolism. Proteins placed by automatic annotation (unreviewed entries).

Sub-pathway: xanthine from guanine
Step 1 of 1: guanine deaminase (EC 3.5.4.3). Genes: guaD (CDN99_03190, A0A246JMT0)
  guanine + H2O + H(+) = xanthine + NH4(+) [RHEA:14665]
